L-leucine biosynthesis in Jiella pacifica

Class: Amino-acid biosynthesis. Proteins placed by automatic annotation (unreviewed entries).

Sub-pathway: L-leucine from 3-methyl-2-oxobutanoate
Step 1 of 4: 2-isopropylmalate synthase (EC 2.3.3.13). Genes: leuA (GTK09_04030, A0A6N9SWW3)
  3-methyl-2-oxobutanoate + acetyl-CoA + H2O = (2S)-2-isopropylmalate + CoA + H(+) [RHEA:21524]
Step 2 of 4: 3-isopropylmalate dehydratase (EC 4.2.1.33). Genes: leuC (GTK09_15470, A0A6N9T376), leuD (GTK09_19810, A0A6N9T5K0)
  (2R,3S)-3-isopropylmalate = (2S)-2-isopropylmalate [RHEA:32287]
Step 3 of 4: 3-isopropylmalate dehydrogenase (EC 1.1.1.85). Genes: leuB (GTK09_15130, A0A6N9T307)
  (2R,3S)-3-isopropylmalate + NAD(+) = 4-methyl-2-oxopentanoate + CO2 + NADH [RHEA:32271]
Step 4 of 4: branched-chain-amino-acid transaminase (EC 2.6.1.42). Genes: ilvE (GTK09_10330, A0A6N9T438)
  L-isoleucine + 2-oxoglutarate = (S)-3-methyl-2-oxopentanoate + L-glutamate [RHEA:24801]
  L-leucine + 2-oxoglutarate = 4-methyl-2-oxopentanoate + L-glutamate [RHEA:18321]
  L-valine + 2-oxoglutarate = 3-methyl-2-oxobutanoate + L-glutamate [RHEA:24813]
